A KEGG organism pathway
Organism: Huiozyma naganishii (Eukaryotes > Fungi > Ascomycetes > Saccharomycetes)
Genes are placed on KEGG's reference pathway by orthology. The organism may not use every step.

Reactions:
2-Aminoethylphosphonate => CMP-2-aminoethylphosphonate. CTP + 2-Aminoethylphosphonate <=> Diphosphate + CMP-2-aminoethylphosphonate (R04247, EC 2.7.7.14). Catalysed by ethanolamine-phosphate cytidylyltransferase: KNAG0D03350 (KNAG_0D03350).
CMP-2-aminoethylphosphonate => Diacylglyceryl-2-aminoethylphosphonate. CMP-2-aminoethylphosphonate + 1,2-Diacyl-sn-glycerol <=> CMP + Diacylglyceryl-2-aminoethylphosphonate (R04920, EC 2.7.8.1). Catalysed by ethanolaminephosphotransferase: KNAG0H03580 (KNAG_0H03580).
N-Trimethyl-2-aminoethylphosphonate => CMP-N-trimethyl-2-aminoethylphosphonate. CTP + N-Trimethyl-2-aminoethylphosphonate <=> Diphosphate + CMP-N-trimethyl-2-aminoethylphosphonate (R02590, EC 2.7.7.15). Catalysed by choline-phosphate cytidylyltransferase: KNAG0M01320 (KNAG_0M01320).
CMP-N-trimethyl-2-aminoethylphosphonate => Diacylglyceryl-N-trimethyl-2-aminoethylphosphonate. CMP-N-trimethyl-2-aminoethylphosphonate + 1,2-Diacyl-sn-glycerol <=> CMP + Diacylglyceryl-N-trimethyl-2-aminoethylphosphonate (R04922, EC 2.7.8.2). Catalysed by diacylglycerol cholinephosphotransferase: KNAG0I02230 (KNAG_0I02230).

Name of this pathway: Phosphonate and phosphinate metabolism - Huiozyma naganishii
KEGG pathway kng00440
Class: Metabolism > Metabolism of other amino acids

Natural products containing carbon-phosphorous bonds, so-called C-P compounds, are derivatives of phosphonate and phosphinate with substitution of alkyl group for hydrogen of phosphorus-hydrogen bonds. C-P compounds have been found in many organisms, but only protists and bacteria, mostly Actinobacteria, have biosynthetic capacity. A common reaction in the biosynthetic pathway is C-P bond forming reaction from phosphoenolpyruvate (PEP) to phosphonopyruvate (PnPy) catalyzed by PEP phosphomutase. 2-Aminoethylphosphonate (AEP) is the most abundant C-P compound in the natural world. AEP derivatives include phosphonoprotein, phosphonoglycan, and phosphonolipid. Other known C-P compounds are bioactive substances used in medicine (antibiotics) and agriculture (herbicide) such as fosfomycin, FR-33289, rhizocticin, and bialaphos.
